# Bacterial secretion system - Sulfitobacter indolifex
KEGG pathway sinl03070
Organism: Sulfitobacter indolifex (Prokaryotes > Bacteria > Alphaproteobacteria > Sulfitobacter)
Derived from the reference map by orthology, which does not show that the pathway is active here.
Class: Environmental Information Processing > Membrane transport

Gram-negative bacteria secrete a wide range of proteins whose functions include biogenesis of organelles, such as pilli and flagella, nutrient acquisition, virulence, and efflux of drugs and other toxins. Six distinct secretion systems have been shown to mediate protein export through the inner and outer membranes of Gram-negative bacteria. These pathways are highly conserved throughout the Gram-negative bacterial species. In Gram-positive bacteria, secreted proteins are commonly translocated across the single membrane by the Sec pathway or the two-arginine (Tat) pathway.

Genes:
bepC_1 (DSM14862_00866): Outer membrane efflux protein BepC [K12340]
bepC_2 (DSM14862_03389): Outer membrane efflux protein BepC [K12340]
bepC_3 (DSM14862_03718): Outer membrane efflux protein BepC [K12340]
secD (DSM14862_02026): Protein translocase subunit SecD [K03072]
secF (DSM14862_02025): Protein translocase subunit SecF [K03074]
secE (DSM14862_00491): Protein translocase subunit SecE [K03073]
secG (DSM14862_00994): Protein-export membrane protein SecG [K03075]
secY (DSM14862_00534): Protein translocase subunit SecY [K03076]
yajC (DSM14862_02027): Sec translocon accessory complex subunit YajC [K03210]
yidC (DSM14862_00553): Membrane protein insertase YidC [K03217]
secA (DSM14862_00030): Protein translocase subunit SecA [K03070; EC 7.4.2.8]
ftsY (DSM14862_01050): Signal recognition particle receptor FtsY [K03110]
secB (DSM14862_00084): Protein-export protein SecB [K03071]
ffh (DSM14862_02975): Signal recognition particle protein [K03106; EC 3.6.5.4]
tatAd (DSM14862_01202): Sec-independent protein translocase protein TatAd [K03116]
tatB (DSM14862_01203): Sec-independent protein translocase protein TatB [K03117]
tatC (DSM14862_01204): Sec-independent protein translocase protein TatC [K03118]
DSM14862_04250: hypothetical protein [K03197]
DSM14862_04289: hypothetical protein [K03197]
virB2 (DSM14862_04387): Type IV secretion system protein virB2 [K03197]
DSM14862_04249: hypothetical protein [K03198]
DSM14862_04288: hypothetical protein [K03198]
DSM14862_04386: hypothetical protein [K03198]
DSM14862_04245: hypothetical protein [K03200]
DSM14862_04284: hypothetical protein [K03200]
DSM14862_04382: hypothetical protein [K03200]
virB9_1 (DSM14862_04241): Type IV secretion system protein virB9 [K03204]
virB9_2 (DSM14862_04280): Type IV secretion system protein virB9 [K03204]
virB9_3 (DSM14862_04380): Protein virB9 [K03204]
DSM14862_04243: hypothetical protein [K03201]
DSM14862_04282: hypothetical protein [K03201]
DSM14862_04375: hypothetical protein [K03201]
virB8 (DSM14862_04242): Type IV secretion system protein virB8 [K03203]
ptlE (DSM14862_04281): Type IV secretion system protein PtlE [K03203]
DSM14862_04381: hypothetical protein [K03203]
ptlG_1 (DSM14862_04240): Type IV secretion system protein PtlG [K03195]
DSM14862_04279: Protein virB10 [K03195]
ptlG_2 (DSM14862_04379): Type IV secretion system protein PtlG [K03195]
virB4_1 (DSM14862_04248): Type IV secretion system protein virB4 [K03199; EC 7.4.2.8]
virB4_2 (DSM14862_04287): Type IV secretion system protein virB4 [K03199; EC 7.4.2.8]
virB4_3 (DSM14862_04385): Type IV secretion system protein virB4 [K03199; EC 7.4.2.8]
DSM14862_04239: Type IV secretion system protein VirB11 [K03196; EC 7.4.2.8]
DSM14862_04278: Type IV secretion system protein VirB11 [K03196; EC 7.4.2.8]
DSM14862_04378: Type IV secretion system protein VirB11 [K03196; EC 7.4.2.8]
virD4_1 (DSM14862_04229): Protein VirD4 [K03205; EC 7.4.2.8]
virD4_2 (DSM14862_04370): Protein VirD4 [K03205; EC 7.4.2.8]
